Naphthalene degradation - Clostridioides difficile 630
KEGG pathway cdf00626
Organism: Clostridioides difficile 630 (Prokaryotes > Bacteria > Clostridia > Clostridioides)
Derived from the reference map by orthology, which does not show that the pathway is active here.
Class: Metabolism > Xenobiotics biodegradation and metabolism

[Reactions]
- 1-Hydroxymethylnaphthalene => 1-Naphthaldehyde. 1-Hydroxymethylnaphthalene + NAD+ <=> 1-Naphthaldehyde + NADH + H+ (R06917, EC 1.1.1.1). Catalysed by acetaldehyde dehydrogenase / alcohol dehydrogenase: adhE1 (CD630_29660), adhE (CD630_03340).
- (2-Naphthyl)methanol => 2-Naphthaldehyde. (2-Naphthyl)methanol + NAD+ <=> 2-Naphthaldehyde + NADH + H+ (R06927, EC 1.1.1.1). Catalysed by acetaldehyde dehydrogenase / alcohol dehydrogenase: adhE1, adhE.
